Toluene degradation - Glaciihabitans sp. INWT7
KEGG pathway gln00623
Organism: Glaciihabitans sp. INWT7 (Prokaryotes > Bacteria > Actinomycetota > Glaciihabitans)
Genes are placed on KEGG's reference pathway by orthology. The organism may not use every step.
Class: Metabolism > Xenobiotics biodegradation and metabolism

Reactions
  3-Chloro-2-methyldienelactone => 3-Chloro-2-methylmaleylacetate. 3-Chloro-2-methyldienelactone + H2O <=> 3-Chloro-2-methylmaleylacetate (R09220, EC 3.1.1.45). Catalysed by carboxymethylenebutenolidase: F1C58_06010, F1C58_09305, F1C58_15780.
  2-Chloro-5-methyl-cis-dienelactone => 2-Chloro-5-methylmaleylacetate. 2-Chloro-5-methyl-cis-dienelactone + H2O <=> 2-Chloro-5-methylmaleylacetate (R09222, EC 3.1.1.45). Catalysed by carboxymethylenebutenolidase: F1C58_06010, F1C58_09305, F1C58_15780.
